A KEGG organism pathway
Organism: Marinomonas arctica (Prokaryotes > Bacteria > other Gammaproteobacteria > Marinomonas)
Projected from a reference pathway through KEGG orthologs, so not all of it need apply to this organism.

## Reactions
* D-Glucose 1-phosphate => dTDP-glucose. dTTP + D-Glucose 1-phosphate <=> Diphosphate + dTDP-glucose (R02328, EC 2.7.7.24). Catalysed by glucose-1-phosphate thymidylyltransferase: rfbA (IBG28_16400).
* dTDP-glucose => dTDP-4-oxo-6-deoxy-D-glucose. dTDP-glucose <=> dTDP-4-oxo-6-deoxy-D-glucose + H2O (R06513, EC 4.2.1.46). Catalysed by dTDP-glucose 4,6-dehydratase: rfbB (IBG28_16405).

Name of this pathway: Acarbose and validamycin biosynthesis - Marinomonas arctica
KEGG pathway mard00525
Class: Metabolism > Biosynthesis of other secondary metabolites
